Protein homeostasis > ubiquitin-proteasome system > N-degron pathways > Pro/N-degron pathway > GID ubiquitination complex > component GID8
Cenchrus purpureus, MapMan bin assignment (PLAZA 5.0)

Identifier: 19.2.1.3.1.8
Parent bin: Protein homeostasis > ubiquitin-proteasome system > N-degron pathways > Pro/N-degron pathway > GID ubiquitination complex

Genes assigned to this bin (3):
- GWHGAORA055189
- GWHGAORA026854
- GWHGAORA055202
